A KEGG organism pathway
Organism: Musicola paradisiaca (Prokaryotes > Bacteria > Enterobacteria > Musicola)
Derived from the reference map by orthology, which does not show that the pathway is active here.

## Reactions
5-Oxoproline => L-Glutamate. ATP + 5-Oxoproline + 2 H2O <=> ADP + Orthophosphate + L-Glutamate (R00251, EC 3.5.2.9). Catalysed by 5-oxoprolinase (ATP-hydrolysing) subunit A: Dd703_1138, Dd703_2385, Dd703_3294; 5-oxoprolinase (ATP-hydrolysing) subunit B: Dd703_1136; 5-oxoprolinase (ATP-hydrolysing) subunit C: Dd703_1137.
Glutathione => Cys-Gly + L-Glutamate. Glutathione + H2O <=> Cys-Gly + L-Glutamate (R00494, EC 3.4.19.13). Catalysed by gamma-glutamyltranspeptidase / glutathione hydrolase: Dd703_2481, Dd703_2623.
Glutathione + L-Amino acid => (5-L-Glutamyl)-L-amino acid + Cys-Gly. Glutathione + L-Amino acid <=> Cys-Gly + (5-L-Glutamyl)-L-amino acid (R01262, EC 2.3.2.2). Catalysed by gamma-glutamyltranspeptidase / glutathione hydrolase: Dd703_2481, Dd703_2623.
R-S-Glutathione => R-S-Cysteinylglycine + L-Glutamate. R-S-Glutathione + H2O <=> R-S-Cysteinylglycine + L-Glutamate (R03916, EC 2.3.2.2). Catalysed by gamma-glutamyltranspeptidase / glutathione hydrolase: Dd703_2481, Dd703_2623.
Glutathione <=> Cys-Gly + 5-Oxoproline (R11861, EC 4.3.2.7). Catalysed by glutathione-specific gamma-glutamylcyclotransferase: Dd703_1758.

This pathway is Glutathione metabolism - Musicola paradisiaca.
KEGG pathway dda00480
Class: Metabolism > Metabolism of other amino acids

## Modules complete in this genome
Glutathione biosynthesis, glutamate => glutathione (M00118)
